Organism: Acrocarpospora macrocephala. Proteins placed by automatic annotation (unreviewed entries).

Sub-pathway: pyridoxine 5'-phosphate from D-erythrose 4-phosphate
Step 3 of 5: phosphoserine transaminase (EC 2.6.1.52). Genes: serC (Amac_082640, A0A5M3WYT5)
  4-(phosphooxy)-L-threonine + 2-oxoglutarate = (R)-3-hydroxy-2-oxo-4-phosphooxybutanoate + L-glutamate [RHEA:16573]
  O-phospho-L-serine + 2-oxoglutarate = 3-phosphooxypyruvate + L-glutamate [RHEA:14329]

Pathway: pyridoxine 5'-phosphate biosynthesis (cofactor biosynthesis) in Acrocarpospora macrocephala.
